One subsystem of Gut microbiome atlas model msp_0735, a genome-scale metabolic model of Monoglobus pectinilyticus (metagenomic species pangenome msp_0735): 4 reactions.
The model file names no subsystems; reactions are grouped by the subsystem or pathway that their identifiers have in BiGG, VMH, KEGG or MetaCyc, so a group may be only a fragment of its pathway.

1. L-Lysine carboxy-lyase, EC 4.1.1.18
   L-Lysine + H+ -> CO2 + Cadaverine  (cytosol)

2. glutarate-semialdehyde:NAD+ oxidoreductase, EC 1.2.1.20
   H2O + NAD + 5-Oxopentanoate -> NADH + 2 H+ + Glutarate  (cytosol)

3. 4-Trimethylammoniobutanal:NAD+ 1-oxidoreductase, EC 1.2.1.3, 1.2.1.47
   H2O + NAD + 4-Trimethylammoniobutanal -> NADH + 2 H+ + gamma-butyrobetaine  (cytosol)

4. 5,10-Methylenetetrahydrofolate:glycine hydroxymethyltransferase, EC 2.1.2.1, 4.1.2.-
   Glycine + 4-Trimethylammoniobutanal <-> 3-Hydroxy-N6,N6,N6-trimethyl-L-lysine  (cytosol)

Subsystem: Lysine degradation